Wighteone and luteone biosynthesis

Organism: Humulus lupulus var. lupulus
Source: Plant Reactome R-HLP-1119472; GO: flavonoid phytoalexin biosynthetic process (GO:0009716)

Inferred computationally, by protein orthology, from the curated rice pathway; names of forms and residue numbers follow that pathway's proteins.

Part of: Secondary metabolism

Steps, following the curated links (steps without a link are placed after those that make their inputs):

(1) genistein+dimethylallyl-PP->lupiwighteone+diphosphate
Equation: genistein + DMAPP → lupiwighteone + PPi
Takes place in: cytosol
Where:
  DMAPP = prenyl diphosphate
Next: step 2, step 3

(2) genistein+dimethylallyl-PP->isowighteone+diphosphate
Equation: genistein + DMAPP → isowighteone + PPi
Takes place in: cytosol
Next: step 3

(3) genistein+dimethylallyl-PP->wighteone+diphosphate
Equation: genistein + DMAPP → wighteone + PPi
Takes place in: cytosol

(4) 2'-hydroxygenistein+dimethylallyl-PP->luteone+diphosphate
Equation: 2'-hydroxygenistein + DMAPP → luteone + PPi
Takes place in: cytosol

(5) 2'-hydroxygenistein+dimethylallyl-PP->phaseoluteone+diphosphate
Equation: 2'-hydroxygenistein + DMAPP → phaseoluteone + PPi
Takes place in: cytosol